Trehalose biosynthesis in Virgisporangium aliadipatigenens

Class: Glycan biosynthesis. Proteins placed by automatic annotation (unreviewed entries).

Other members. Genes: Val02_84590 (A0A8J3YW18)
